Organism: Schizosaccharomyces pombe

Inferred computationally, by protein orthology, from the curated human pathway; names of forms and residue numbers follow that pathway's proteins.

Steps in order:

1. Binding of TFIIIB to TFIIIC:TFIIIA:Type I Promoter complex
Inputs: TFIIIB-Type 1 and 2 Promoter Selective Complex + TFIIIC:TFIIIA:Type I Promoter Complex
Outputs: TFIIIB:TFIIIC:TFIIIA:Type 1 Promoter Complex
Location: nucleoplasm
Where:
  TFIIIB-Type 1 and 2 Promoter Selective Complex = complex of tbp1, BRF1, BDP1
  TFIIIC:TFIIIA:Type I Promoter Complex = complex of DNA with RNA Polymerase III Type 1 Closed Promoter, TFIIIC, Ghost homologue of GTF3A
  TFIIIC = complex of sfc4, sfc7, sfc3, sfc9, sfc6, sfc1
  TFIIIB:TFIIIC:TFIIIA:Type 1 Promoter Complex = complex of TFIIIB-Type 1 and 2 Promoter Selective Complex, TFIIIC:TFIIIA:Type I Promoter Complex
References, PMID: 8598299, 11684692, 2303478, 10373544, 10523658
Followed by: step 2

2. Recruitment of RNA polymerase III to TFIIIB:TFIIIC:TFIIIA:Type 1 Promoter Complex
Inputs: TFIIIB:TFIIIC:TFIIIA:Type 1 Promoter Complex + RNA Polymerase III Holoenzyme
Outputs: RNA polymerase III:TFIIIB:TFIIIC:TFIIIA:Type 1 Promoter Complex
Location: nucleoplasm
Where:
  RNA Polymerase III Holoenzyme = complex of rpb8, HsRPC4:HsRPC5, Ghost homologue of POLR1D, Ghost homologue of POLR3K, POLR2L (rpb10), POLR2K (rpc10), HsRPC8:HsRPC9, POLR3B (rpc2), HsRPC6:HsRPC3:HsRPC7, POLR3A (rpc1), rpb5, rpb6, rpc40
  HsRPC4:HsRPC5 = complex of rpc53, Ghost homologue of POLR3E
  HsRPC8:HsRPC9 = complex of rpc17, rpc25
  HsRPC6:HsRPC3:HsRPC7 = complex of rpc31, rpc6, rpc82
  RNA polymerase III:TFIIIB:TFIIIC:TFIIIA:Type 1 Promoter Complex = complex of TFIIIB:TFIIIC:TFIIIA:Type 1 Promoter Complex, RNA Polymerase III Holoenzyme
References, PMID: 9312031, 8423814, 19896182, 8407894, 1946469, 9171375, 7568218, 7995525, 2404611

Genes (23): bdp1, brf1, rpb10, rpb5, rpb6, rpb8, rpc1, rpc10, rpc17, rpc2, rpc25, rpc31, rpc40, rpc53, rpc6, rpc82, sfc1, sfc3, sfc4, sfc6, sfc7, sfc9, tbp1

Pathway: RNA Polymerase III Transcription Initiation From Type 1 Promoter
Reactome R-SPO-76061

Part of: RNA Polymerase III Transcription Initiation

References, PMID: 6153931, 3972795, 3967290, 7226225, 6356356